Regulon: PH01000374G0780 targets
Species: Phyllostachys heterocycla
Database: PlantRegMap
Method: promoter scan with the factor's binding motif, no further support

Genes with the motif in their promoter (367):
PH01000000G0560, PH01000000G2790, PH01000001G2930, PH01000001G3600, PH01000002G0720, PH01000002G1810, PH01000003G3800, PH01000004G1680, PH01000004G4460, PH01000005G3500, PH01000005G3600, PH01000009G2920, PH01000012G0950, PH01000012G1890, PH01000014G1170, PH01000015G1970, PH01000015G2130, PH01000015G2160, PH01000017G0910, PH01000018G1930, PH01000019G2340, PH01000020G1390, PH01000020G2160, PH01000021G1110, PH01000026G1450,
PH01000033G2310, PH01000035G1780, PH01000040G0610, PH01000042G1920, PH01000046G1180, PH01000048G0660, PH01000050G1460, PH01000055G2030, PH01000056G0490, PH01000057G0860, PH01000060G1700, PH01000062G0230, PH01000062G1130, PH01000065G0260, PH01000065G1920, PH01000080G0350, PH01000080G0600, PH01000080G1160, PH01000082G0760, PH01000084G0760, PH01000084G0850, PH01000095G0610, PH01000095G0760, PH01000098G1880, PH01000103G0060,
PH01000106G0840, PH01000110G1470, PH01000111G0650, PH01000113G0180, PH01000114G1150, PH01000117G0090, PH01000118G0760, PH01000133G0010, PH01000133G1510, PH01000136G0330, PH01000139G0960, PH01000140G0770, PH01000141G0870, PH01000142G1570, PH01000144G0280, PH01000148G0280, PH01000150G0920, PH01000154G0710, PH01000156G0690, PH01000157G1300, PH01000168G0040, PH01000170G0340, PH01000172G0190, PH01000173G0010, PH01000174G1240,
PH01000178G0170, PH01000178G1160, PH01000186G1270, PH01000191G1290, PH01000192G0010, PH01000194G0620, PH01000223G1250, PH01000236G0490, PH01000237G0490, PH01000237G1020, PH01000238G0750, PH01000240G0190, PH01000240G0310, PH01000245G0260, PH01000260G0590, PH01000260G0630, PH01000266G0160, PH01000270G0670, PH01000271G0130, PH01000279G0930, PH01000281G0900, PH01000283G0650, PH01000284G0360, PH01000290G0480, PH01000302G0080,
PH01000307G0690, PH01000308G1050, PH01000309G0650, PH01000309G1240, PH01000311G0870, PH01000316G0870, PH01000332G0320, PH01000332G0940, PH01000333G1160, PH01000343G0230, PH01000343G0240, PH01000353G0440, PH01000361G0970, PH01000371G0350, PH01000372G0270, PH01000379G0160, PH01000384G0510, PH01000384G0880, PH01000390G0530, PH01000412G0150, PH01000415G0800, PH01000425G0450, PH01000439G0630, PH01000444G0430, PH01000462G0520,
PH01000481G0910, PH01000483G0080, PH01000502G0260, PH01000503G0330, PH01000505G0200, PH01000505G0440, PH01000511G0330, PH01000515G0490, PH01000534G0050, PH01000543G0530, PH01000552G0250, PH01000553G0300, PH01000557G0280, PH01000566G0510, PH01000569G0350, PH01000578G0480, PH01000590G0720, PH01000596G0240, PH01000598G0540, PH01000603G0300, PH01000604G0690, PH01000605G0360, PH01000606G0170, PH01000611G0020, PH01000617G0530,
PH01000618G0420, PH01000623G0610, PH01000623G0620, PH01000627G0080, PH01000632G0390, PH01000639G0510, PH01000648G0190, PH01000648G0220, PH01000651G0690, PH01000658G0070, PH01000662G0580, PH01000665G0440, PH01000674G0630, PH01000693G0680, PH01000698G0440, PH01000701G0830, PH01000706G0500, PH01000708G0760, PH01000721G0380, PH01000767G0300, PH01000767G0370, PH01000771G0460, PH01000778G0220, PH01000779G0540, PH01000780G0500,
PH01000802G0390, PH01000810G0690, PH01000814G0500, PH01000817G0630, PH01000820G0540, PH01000825G0270, PH01000834G0450, PH01000836G0720, PH01000842G0630, PH01000846G0160, PH01000847G0150, PH01000851G0310, PH01000852G0210, PH01000853G0020, PH01000855G0270, PH01000871G0340, PH01000873G0130, PH01000879G0010, PH01000890G0540, PH01000914G0240, PH01000919G0460, PH01000932G0150, PH01000935G0760, PH01000940G0200, PH01000946G0240,
PH01000949G0420, PH01000949G0430, PH01000993G0280, PH01000995G0080, PH01001001G0620, PH01001006G0310, PH01001006G0490, PH01001006G0590, PH01001022G0480, PH01001023G0020, PH01001030G0130, PH01001031G0080, PH01001050G0170, PH01001050G0570, PH01001055G0540, PH01001060G0220, PH01001077G0120, PH01001088G0350, PH01001097G0330, PH01001100G0250, PH01001102G0540, PH01001109G0060, PH01001111G0180, PH01001113G0190, PH01001127G0020,
PH01001138G0210, PH01001141G0100, PH01001143G0430, PH01001158G0600, PH01001170G0370, PH01001200G0450, PH01001201G0540, PH01001208G0070, PH01001208G0160, PH01001214G0520, PH01001224G0090, PH01001233G0070, PH01001235G0240, PH01001239G0200, PH01001259G0270, PH01001260G0090, PH01001267G0120, PH01001302G0500, PH01001315G0410, PH01001378G0060, PH01001379G0290, PH01001425G0120, PH01001428G0330, PH01001431G0220, PH01001463G0090,
PH01001480G0360, PH01001502G0060, PH01001508G0060, PH01001512G0140, PH01001536G0420, PH01001544G0020, PH01001554G0080, PH01001571G0290, PH01001577G0230, PH01001593G0470, PH01001602G0160, PH01001615G0130, PH01001639G0350, PH01001646G0070, PH01001647G0300, PH01001710G0170, PH01001716G0180, PH01001737G0470, PH01001739G0220, PH01001763G0210, PH01001770G0180, PH01001786G0050, PH01001808G0280, PH01001812G0090, PH01001812G0260,
PH01001831G0240, PH01001832G0040, PH01001843G0290, PH01001846G0070, PH01001876G0330, PH01001876G0380, PH01001955G0160, PH01001958G0010, PH01001978G0220, PH01002036G0260, PH01002041G0120, PH01002041G0260, PH01002044G0330, PH01002055G0240, PH01002065G0290, PH01002116G0120, PH01002161G0010, PH01002188G0320, PH01002189G0030, PH01002197G0130, PH01002230G0220, PH01002379G0050, PH01002416G0140, PH01002550G0120, PH01002574G0060,
PH01002614G0060, PH01002650G0290, PH01002730G0170, PH01002753G0060, PH01002764G0100, PH01002782G0030, PH01002796G0150, PH01002800G0100, PH01002816G0020, PH01002828G0160, PH01002854G0250, PH01002865G0070, PH01002888G0210, PH01002913G0200, PH01002934G0100, PH01002956G0040, PH01003063G0270, PH01003073G0070, PH01003095G0090, PH01003096G0100, PH01003136G0020, PH01003146G0200, PH01003155G0250, PH01003179G0070, PH01003198G0050,
PH01003268G0230, PH01003365G0100, PH01003431G0100, PH01003446G0050, PH01003461G0180, PH01003480G0150, PH01003591G0040, PH01003605G0020, PH01003729G0080, PH01003734G0070, PH01003893G0010, PH01003906G0090, PH01003930G0020, PH01003930G0050, PH01003937G0060, PH01004022G0150, PH01004032G0030, PH01004160G0100, PH01004197G0140, PH01004218G0010, PH01004224G0030, PH01004390G0110, PH01004437G0040, PH01004532G0010, PH01004591G0080,
PH01004676G0020, PH01004950G0010, PH01004979G0080, PH01005049G0060, PH01005081G0020, PH01005129G0070, PH01005225G0070, PH01005245G0090, PH01005647G0060, PH01005665G0070, PH01006211G0020, PH01006313G0040, PH01006342G0060, PH01008625G0020, PH01013505G0010, PH01079748G0010, PH01159726G0010
